Novobiocin biosynthesis - Actinosynnema mirum
KEGG pathway ami00401
Organism: Actinosynnema mirum (Prokaryotes > Bacteria > Actinomycetota > Actinosynnema)
Derived from the reference map by orthology, which does not show that the pathway is active here.
Class: Metabolism > Biosynthesis of other secondary metabolites

Reactions
* L-Tyrosine <=> 3-(4-Hydroxyphenyl)pyruvate. L-Tyrosine + 2-Oxoglutarate <=> 3-(4-Hydroxyphenyl)pyruvate + L-Glutamate (R00734, EC 2.6.1.1, 2.6.1.9). Catalysed by aspartate aminotransferase: Amir_2691, Amir_6643; histidinol-phosphate aminotransferase: Amir_0146, Amir_0878, Amir_4386, Amir_5721.
* Prephenate => 3-(4-Hydroxyphenyl)pyruvate. Prephenate + NAD+ <=> 3-(4-Hydroxyphenyl)pyruvate + CO2 + NADH + H+ (R01728, EC 1.3.1.12). Catalysed by prephenate dehydrogenase: Amir_0168.

Compounds on the reference map, across all species
L-Tyrosine; L-Proline; Prephenate; 3-(4-Hydroxyphenyl)pyruvate; Coumermycin A1; Novobiocin; Clorobiocin; 3-Dimethylallyl-4-hydroxyphenylpyruvate; 3-Dimethylallyl-4-hydroxymandelic acid; 3-Dimethylallyl-4-hydroxybenzoate; 3-Dimethylallyl-4-hydroxybenzaldehyde; 3-Dimethylallyl-beta-hydroxy-L-tyrosyl-[pcp]; L-Tyrosyl-[pcp]; beta-Hydroxy-L-tyrosyl-[pcp]; beta-Keto-L-tyrosyl-[pcp]; 2-Hydroxy-beta-keto-L-tyrosyl-[pcp]; 3-Amino-4,7-dihydroxycoumarin; 3-Amino-4,7-dihydroxy-8-chlorocoumarin; L-Prolyl-[pcp]; Chlorobiocic acid; Novclobiocin 105; Novclobiocin 104; Novobiocic acid; Demethyldecarbamoylnovobiocin; Decarbamoylnovobiocin; 3-Methylpyrrole-2,4-dicarboxylic acid; Coumermic acid; Coumermycin D; dTDP-5-dimethyl-L-lyxose; Pyrrole-2-carbonyl-[pcp]; 8-Demethylnovobiocic acid; 5-[[(4,7-Dihydroxy-2-oxo-2H-1-benzopyran-3-yl)amino]carbonyl]-4-methyl-1H-pyrrole-3-carboxylate

Drugs
* Coumermycin (USAN)

Related pathways
* Arginine and proline metabolism; Phenylalanine, tyrosine and tryptophan biosynthesis; Polyketide sugar unit biosynthesis
